A KEGG organism pathway
Organism: Dysgonomonas sp. HDW5A (Prokaryotes > Bacteria > Bacteroidota > Dysgonomonas)
Derived from the reference map by orthology, which does not show that the pathway is active here.

## Reactions
  Succinate + Quinone => Fumarate + Hydroquinone. Quinone + Succinate <=> Hydroquinone + Fumarate (R02164, EC 1.3.5.1). Catalysed by succinate dehydrogenase flavoprotein subunit: G7050_07900; succinate dehydrogenase iron-sulfur subunit: G7050_07895; succinate dehydrogenase cytochrome b subunit: G7050_07905.
  Ubiquinone + NADH + H+ => Ubiquinol + NAD+. Ubiquinone + NADH + H+ + 4 H+ <=> Ubiquinol + NAD+ + 4 H+ (R11945, EC 7.1.1.2). Catalysed by NADH-quinone oxidoreductase subunit A: G7050_07985, G7050_17550; NADH-quinone oxidoreductase subunit B: G7050_07990, G7050_17545; NADH-quinone oxidoreductase subunit C: G7050_17540; NADH-quinone oxidoreductase subunit D: G7050_17535; NADH-quinone oxidoreductase subunit E: G7050_17530; NADH-quinone oxidoreductase subunit F: nuoF (G7050_17525); NADH-quinone oxidoreductase subunit G: G7050_17520; NADH-quinone oxidoreductase subunit H: nuoH (G7050_08000), nuoH (G7050_17515); NADH-quinone oxidoreductase subunit I: G7050_08005, G7050_17510; NADH-quinone oxidoreductase subunit J: G7050_08010, G7050_17505; NADH-quinone oxidoreductase subunit K: nuoK (G7050_08015), nuoK (G7050_17500); NADH-quinone oxidoreductase subunit L: nuoL (G7050_08020), nuoL (G7050_17495); NADH-quinone oxidoreductase subunit M: G7050_08025, G7050_17490; NADH-quinone oxidoreductase subunit N: G7050_08035, G7050_17485; NADH-quinone oxidoreductase subunit C/D: G7050_07995.

## Other genes on the map
  G7050_15855: NAD(P)/FAD-dependent oxidoreductase [K03885; EC 1.6.5.9]
  G7050_16475: cytochrome ubiquinol oxidase subunit I [K00425; EC 7.1.1.7]
  G7050_16470: cytochrome d ubiquinol oxidase subunit II [K00426; EC 7.1.1.7]
  G7050_00875: F0F1 ATP synthase subunit alpha [K02111; EC 7.1.2.2, 7.2.2.1]
  atpD (G7050_00840): F0F1 ATP synthase subunit beta [K02112; EC 7.1.2.2, 7.2.2.1]
  atpG (G7050_00880): ATP synthase F1 subunit gamma [K02115]
  G7050_00870: F0F1 ATP synthase subunit delta [K02113]
  atpC (G7050_00845): ATP synthase F1 subunit epsilon [K02114]
  atpB (G7050_00855): F0F1 ATP synthase subunit A [K02108]
  atpF (G7050_00865): F0F1 ATP synthase subunit B [K02109]
  atpE (G7050_00860): ATP synthase F0 subunit C [K02110]
  G7050_14915: hypothetical protein [K02120]
  G7050_03740: inorganic pyrophosphatase [K01507; EC 3.6.1.1]

The pathway described above: Oxidative phosphorylation - Dysgonomonas sp. HDW5A
KEGG pathway dys00190
Class: Metabolism > Energy metabolism

## Modules complete in this genome
  NADH:quinone oxidoreductase, prokaryotes (M00144)
  F-type ATPase, prokaryotes and chloroplasts (M00157)
